LPS lipid A biosynthesis in Campylobacter sputorum subsp. sputorum

Class: Bacterial outer membrane biogenesis. Proteins placed by automatic annotation (unreviewed entries).

Member: UDP-N-acetylglucosamine diphosphorylase (EC 2.7.7.23); glucosamine-1-phosphate N-acetyltransferase (EC 2.3.1.157). Genes: glmU (NCTC12475_00115, A0A381DHE3)
  N-acetyl-alpha-D-glucosamine 1-phosphate + UTP + H(+) = UDP-N-acetyl-alpha-D-glucosamine + diphosphate [RHEA:13509]
  alpha-D-glucosamine 1-phosphate + acetyl-CoA = N-acetyl-alpha-D-glucosamine 1-phosphate + CoA + H(+) [RHEA:13725]
Member: UDP-3-O-(3-hydroxymyristoyl)glucosamine N-acyltransferase (EC 2.3.1.191). Genes: lpxD (NCTC12475_00507, A0A381DI02)
  a UDP-3-O-[(3R)-3-hydroxyacyl]-alpha-D-glucosamine + a (3R)-hydroxyacyl-[ACP] = a UDP-2-N,3-O-bis[(3R)-3-hydroxyacyl]-alpha-D-glucosamine + holo-[ACP] + H(+) [RHEA:53836]
